A KEGG organism pathway
Organism: Desulfobacter hydrogenophilus (Prokaryotes > Bacteria > Thermodesulfobacteriota > Desulfobacter)
Genes are placed on KEGG's reference pathway by orthology. The organism may not use every step.
Only part of this genome's gene assignments is listed here.

Genes:
pnp (EYB58_05020): (GenBank) polyribonucleotide nucleotidyltransferase [K00962; EC 2.7.7.8]
EYB58_00075: crossover junction endodeoxyribonuclease [K01159; EC 3.1.21.10]
dnaB (EYB58_19190): (GenBank) replicative DNA helicase [K02314; EC 5.6.2.3]
EYB58_15365: DNA primase [K02316; EC 2.7.7.101]
polA (EYB58_02260): DNA polymerase I [K02335; EC 2.7.7.7]
EYB58_05180: DNA polymerase III subunit alpha [K02337; EC 2.7.7.7]
EYB58_16660: DNA polymerase III subunit alpha [K02337; EC 2.7.7.7]
dnaN (EYB58_05280): (GenBank) DNA polymerase III subunit beta [K02338; EC 2.7.7.7]
holB (EYB58_01205): (GenBank) DNA polymerase III subunit delta' [K02341; EC 2.7.7.7]
EYB58_10810: DNA polymerase III subunit epsilon [K02342; EC 2.7.7.7]
dnaX (EYB58_01090): (GenBank) DNA polymerase III subunit gamma/tau [K02343; EC 2.7.7.7]
ssb (EYB58_05270): (GenBank) single-stranded DNA-binding protein [K03111]
topB (EYB58_11655): (GenBank) DNA topoisomerase III [K03169; EC 5.6.2.1]
topB (EYB58_18845): (GenBank) DNA topoisomerase III [K03169; EC 5.6.2.1]
EYB58_20855: type IA DNA topoisomerase [K03169; EC 5.6.2.1]
EYB58_22775: DNA topoisomerase III [K03169; EC 5.6.2.1]
EYB58_00070: Holliday junction DNA helicase RuvA [K03550]
ruvB (EYB58_00065): (GenBank) Holliday junction branch migration DNA helicase RuvB [K03551; EC 5.6.2.4]
recA (EYB58_20265): (GenBank) recombinase RecA [K03553]
EYB58_22315: regulatory protein RecX [K03565]
EYB58_04470: ATP-dependent RecD-like DNA helicase [K03581; EC 3.1.11.5]
recD (EYB58_11900): (GenBank) exodeoxyribonuclease V subunit alpha [K03581; EC 3.1.11.5]
recD (EYB58_13595): (GenBank) exodeoxyribonuclease V subunit alpha [K03581; EC 3.1.11.5]
EYB58_18530: recombinase RecD [K03581; EC 3.1.11.5]
EYB58_21410: recombinase RecD [K03581; EC 3.1.11.5]
recB (EYB58_11895): (GenBank) exodeoxyribonuclease V subunit beta [K03582; EC 3.1.11.5]
recB (EYB58_19585): (GenBank) exodeoxyribonuclease V subunit beta [K03582; EC 3.1.11.5]
recC (EYB58_11890): (GenBank) exodeoxyribonuclease V subunit gamma [K03583; EC 3.1.11.5]
recC (EYB58_19590): (GenBank) exodeoxyribonuclease V subunit gamma [K03583; EC 3.1.11.5]
recO (EYB58_11195): (GenBank) DNA repair protein RecO [K03584]
recN (EYB58_02225): (GenBank) DNA repair protein RecN [K03631]
EYB58_04255: transcriptional regulator [K03655; EC 5.6.2.4]
EYB58_06250: winged helix-turn-helix transcriptional regulator [K03655; EC 5.6.2.4]
EYB58_18280: transcriptional regulator [K03655; EC 5.6.2.4]
EYB58_03590: ATP-dependent helicase [K03657; EC 5.6.2.4]
priA (EYB58_02170): (GenBank) primosomal protein N' [K04066; EC 5.6.2.4]
recR (EYB58_01100): (GenBank) recombination protein RecR [K06187]
recJ (EYB58_15440): (GenBank) single-stranded-DNA-specific exonuclease RecJ [K07462; EC 3.1.-.-]

The pathway described above: Homologous recombination - Desulfobacter hydrogenophilus
KEGG pathway dhg03440
Class: Genetic Information Processing > Replication and repair
